Organism: Brevibacterium rongguiense. Proteins placed by automatic annotation (unreviewed entries).

Sub-pathway: (S)-malate from isocitrate
Step 2 of 2: malate synthase (EC 2.3.3.9). Genes: aceB (GSY69_08615, A0A6N9H7S8)
  glyoxylate + acetyl-CoA + H2O = (S)-malate + CoA + H(+) [RHEA:18181]

Pathway: glyoxylate cycle (carbohydrate metabolism) in Brevibacterium rongguiense.
